Organism: Anaerotignum faecicola. Proteins placed by automatic annotation (unreviewed entries).

Sub-pathway: GMP from XMP (L-Gln route)
Step 1 of 1: GMP synthase (glutamine-hydrolyzing) (EC 6.3.5.2). Genes: guaA (KGMB03357_16850, A0A401LF07)
  XMP + L-glutamine + ATP + H2O = GMP + L-glutamate + AMP + diphosphate + 2 H(+) [RHEA:11680]

Not placed at a step:
Other members. Genes: guaA2 (KGMB03357_18010, A0A401LF21)

Pathway: GMP biosynthesis (purine metabolism) in Anaerotignum faecicola.
